[NiFe] hydrogenase maturation in Methylomagnum ishizawai

Class: Protein modification. Proteins placed by automatic annotation (unreviewed entries).

Member. Genes: SAMN02949497_1575 (A0A1Y6CVE3)
  C-terminal L-cysteinyl-[HypE protein] + carbamoyl phosphate + ATP + H2O = C-terminal S-carboxamide-L-cysteinyl-[HypE protein] + AMP + phosphate + diphosphate + H(+) [RHEA:55636]
